# C1qtnf1
Organism: Mus musculus (translated from human by orthology)
Identifier: Q9QXP7
Protein name: Complement C1q tumor necrosis factor-related protein 1

Regulation collected from pathway and interaction resources:
1. Binding partners, no direction known: C1qtnf6 [HINT, HuRI; PMID 33961781]; Prpf31 [HINT, HuRI, IntAct; PMID 25910212, 32296183]; Sgta [HPRD, IntAct, SPIKE; PMID 16189514, 25416956, 16713569]; Ubqln4 [HPRD, SPIKE; PMID 16713569]